A KEGG organism pathway
Organism: Euhalothece natronophila (Prokaryotes > Bacteria > Cyanobacteriota > Euhalothece)
Derived from the reference map by orthology, which does not show that the pathway is active here.
Only part of this genome's gene assignments is listed here.

[Genes]
  ppk1 (FRE64_16085): polyphosphate kinase 1 [K00937; EC 2.7.4.1]
  FRE64_09730: phosphopyruvate hydratase [K01689; EC 4.2.1.11]
  FRE64_02000: ATP-dependent DNA helicase RecQ [K03654; EC 5.6.2.4]
  recQ (FRE64_09545): DNA helicase RecQ [K03654; EC 5.6.2.4]
  dnaK (FRE64_09425): molecular chaperone DnaK [K04043]
  dnaK (FRE64_14740): molecular chaperone DnaK [K04043]
  groL (FRE64_09890): chaperonin GroEL [K04077; EC 5.6.1.7]
  groL (FRE64_13095): chaperonin GroEL [K04077; EC 5.6.1.7]
  FRE64_02940: DEAD/DEAH box helicase [K05592; EC 5.6.2.7]
  FRE64_08280: Rne/Rng family ribonuclease [K08300; EC 3.1.26.12]
  FRE64_06180: VacB/RNase II family 3'-5' exoribonuclease [K12573; EC 3.1.13.1]

The pathway described above: RNA degradation - Euhalothece natronophila
KEGG pathway enn03018
Class: Genetic Information Processing > Folding, sorting and degradation

The correct processing, quality control and turnover of cellular RNA molecules are critical to many aspects in the expression of genetic information. In eukaryotes, two major pathways of mRNA decay exist and both pathways are initiated by poly(A) shortening of the mRNA. In the 5' to 3' pathway, this is followed by decapping which then permits the 5' to 3' exonucleolytic degradation of transcripts. In the 3' to 5' pathway, the exosome, a large multisubunit complex, plays a key role. The exosome exists in archaeal cells, too. In bacteria, endoribonuclease E, a key enzyme involved in RNA decay and processing, organizes a protein complex called degradosome. RNase E or R interacts with the phosphate-dependent exoribonuclease polynucleotide phosphorylase, DEAD-box helicases, and additional factors in the RNA-degrading complex.
